Ubiquinone biosynthesis in Candidatus Methanogranum sp. U3.2.1

Genome GCA_019262145.1 (Thermoplasmatota); 3 of 9 orthologous groups present.

- UbiA, 4-hydroxybenzoate polyprenyltransferase (COG0382; EC 2.5.1.39): KRP56_01370 (UAL07937.1, 272 aa)
- UbiD, 3-polyprenyl-4-hydroxybenzoate decarboxylase catalytic subunit (COG0043; EC 4.1.1.98): KRP56_03340 (UAL08293.1, 425 aa)
- UbiX, 3-polyprenyl-4-hydroxybenzoate decarboxylase partner subunit (COG0163; EC 2.5.1.129): KRP56_04520 (UAL07117.1, 180 aa)
Not found in this genome: UbiC (COG3161), UbiH (COG0654), AarF (COG0661), UbiG (COG2227), COQ7 (COG2941), COQ4 (COG5031)
